# Fatty acid degradation - Mycoavidus sp. B2-EB
KEGG pathway myco00071
Organism: Mycoavidus sp. B2-EB (Prokaryotes > Bacteria > Betaproteobacteria > Mycoavidus)
Projected from a reference pathway through KEGG orthologs, so not all of it need apply to this organism.
Class: Metabolism > Lipid metabolism

[Reactions]
(S)-3-Hydroxyhexadecanoyl-CoA <=> 3-Oxopalmitoyl-CoA. (S)-3-Hydroxyhexadecanoyl-CoA + NAD+ <=> 3-Oxopalmitoyl-CoA + NADH + H+ (R04737, EC 1.1.1.35). Catalysed by 3-hydroxyacyl-CoA dehydrogenase: MPB2EB_0339.
3-Oxopalmitoyl-CoA <=> Tetradecanoyl-CoA + Acetyl-CoA. Tetradecanoyl-CoA + Acetyl-CoA <=> CoA + 3-Oxopalmitoyl-CoA (R03991, EC 2.3.1.16). Catalysed by acetyl-CoA acyltransferase: MPB2EB_0340.
(S)-3-Hydroxytetradecanoyl-CoA <=> 3-Oxotetradecanoyl-CoA. (S)-3-Hydroxytetradecanoyl-CoA + NAD+ <=> 3-Oxotetradecanoyl-CoA + NADH (R04739, EC 1.1.1.35). Catalysed by 3-hydroxyacyl-CoA dehydrogenase: MPB2EB_0339.
3-Oxotetradecanoyl-CoA <=> Lauroyl-CoA + Acetyl-CoA. Lauroyl-CoA + Acetyl-CoA <=> CoA + 3-Oxotetradecanoyl-CoA (R03858, EC 2.3.1.16). Catalysed by acetyl-CoA acyltransferase: MPB2EB_0340.
(S)-3-Hydroxydodecanoyl-CoA <=> 3-Oxododecanoyl-CoA. (S)-3-Hydroxydodecanoyl-CoA + NAD+ <=> 3-Oxododecanoyl-CoA + NADH + H+ (R04741, EC 1.1.1.35). Catalysed by 3-hydroxyacyl-CoA dehydrogenase: MPB2EB_0339.
3-Oxododecanoyl-CoA <=> Decanoyl-CoA + Acetyl-CoA. Decanoyl-CoA + Acetyl-CoA <=> CoA + 3-Oxododecanoyl-CoA (R04742, EC 2.3.1.16). Catalysed by acetyl-CoA acyltransferase: MPB2EB_0340.
(S)-Hydroxydecanoyl-CoA <=> 3-Oxodecanoyl-CoA. (S)-Hydroxydecanoyl-CoA + NAD+ <=> 3-Oxodecanoyl-CoA + NADH + H+ (R04743, EC 1.1.1.35). Catalysed by 3-hydroxyacyl-CoA dehydrogenase: MPB2EB_0339.
3-Oxodecanoyl-CoA <=> Octanoyl-CoA + Acetyl-CoA. Octanoyl-CoA + Acetyl-CoA <=> CoA + 3-Oxodecanoyl-CoA (R03778, EC 2.3.1.16). Catalysed by acetyl-CoA acyltransferase: MPB2EB_0340.
(S)-3-Hydroxyoctanoyl-CoA <=> 3-Oxooctanoyl-CoA. (S)-3-Hydroxyoctanoyl-CoA + NAD+ <=> 3-Oxooctanoyl-CoA + NADH + H+ (R04745, EC 1.1.1.35). Catalysed by 3-hydroxyacyl-CoA dehydrogenase: MPB2EB_0339.
3-Oxooctanoyl-CoA <=> Hexanoyl-CoA + Acetyl-CoA. Hexanoyl-CoA + Acetyl-CoA <=> CoA + 3-Oxooctanoyl-CoA (R04747, EC 2.3.1.16). Catalysed by acetyl-CoA acyltransferase: MPB2EB_0340.
(S)-Hydroxyhexanoyl-CoA <=> 3-Oxohexanoyl-CoA. (S)-Hydroxyhexanoyl-CoA + NAD+ <=> 3-Oxohexanoyl-CoA + NADH + H+ (R04748, EC 1.1.1.35). Catalysed by 3-hydroxyacyl-CoA dehydrogenase: MPB2EB_0339.
3-Oxohexanoyl-CoA <=> Butanoyl-CoA + Acetyl-CoA. Acetyl-CoA + Butanoyl-CoA <=> CoA + 3-Oxohexanoyl-CoA (R01177, EC 2.3.1.16). Catalysed by acetyl-CoA acyltransferase: MPB2EB_0340.
(S)-3-Hydroxybutanoyl-CoA <=> Acetoacetyl-CoA. (S)-3-Hydroxybutanoyl-CoA + NAD+ <=> Acetoacetyl-CoA + NADH + H+ (R01975, EC 1.1.1.35). Catalysed by 3-hydroxyacyl-CoA dehydrogenase: MPB2EB_0339.
Acetoacetyl-CoA <=> Acetyl-CoA. 2 Acetyl-CoA <=> CoA + Acetoacetyl-CoA (R00238, EC 2.3.1.16). Catalysed by acetyl-CoA acyltransferase: MPB2EB_0340.
Hexadecanoic acid <=> Palmitoyl-CoA. ATP + Hexadecanoic acid + CoA <=> AMP + Palmitoyl-CoA + Diphosphate (R01280, EC 6.2.1.3). Catalysed by long-chain-fatty-acid---CoA ligase: MPB2EB_1540, fadD (MPB2EB_1435).

[Modules complete in this genome]
beta-Oxidation, acyl-CoA synthesis (M00086)
